A KEGG organism pathway
Organism: Moraxella veridica (Prokaryotes > Bacteria > other Gammaproteobacteria > Moraxella)
Derived from the reference map by orthology, which does not show that the pathway is active here.
Only part of this genome's gene assignments is listed here.

## Reaction sequence 1
1. Pyruvate + Thiamin diphosphate => 2-(alpha-Hydroxyethyl)thiamine diphosphate. Pyruvate + Thiamin diphosphate <=> 2-(alpha-Hydroxyethyl)thiamine diphosphate + CO2 (R00014, EC 1.2.4.1). Catalysed by pyruvate dehydrogenase E1 component: aceE (ACE1C5_04440).
2. 2-(alpha-Hydroxyethyl)thiamine diphosphate + Enzyme N6-(lipoyl)lysine <=> [Dihydrolipoyllysine-residue acetyltransferase] S-acetyldihydrolipoyllysine + Thiamin diphosphate (R03270, EC 1.2.4.1). Catalysed by pyruvate dehydrogenase E1 component: aceE.
3. [Dihydrolipoyllysine-residue acetyltransferase] S-acetyldihydrolipoyllysine <=> Acetyl-CoA + Enzyme N6-(dihydrolipoyl)lysine. Acetyl-CoA + Enzyme N6-(dihydrolipoyl)lysine <=> CoA + [Dihydrolipoyllysine-residue acetyltransferase] S-acetyldihydrolipoyllysine (R02569, EC 2.3.1.12). Catalysed by pyruvate dehydrogenase E2 component (dihydrolipoyllysine-residue acetyltransferase): ACE1C5_04445.
* Alternative to steps 1-3: Pyruvate => Acetyl-CoA. Pyruvate + CoA + NAD+ <=> Acetyl-CoA + CO2 + NADH + H+ (R00209, EC 1.2.1.104). Catalysed by pyruvate dehydrogenase E1 component: aceE; dihydrolipoyl dehydrogenase: lpdA (ACE1C5_00025); pyruvate dehydrogenase E2 component (dihydrolipoyllysine-residue acetyltransferase): ACE1C5_04445.
4. Enzyme N6-(dihydrolipoyl)lysine <=> Enzyme N6-(lipoyl)lysine. Enzyme N6-(dihydrolipoyl)lysine + NAD+ <=> Enzyme N6-(lipoyl)lysine + NADH + H+ (R07618, EC 1.8.1.4). Catalysed by dihydrolipoyl dehydrogenase: lpdA.

## Further reactions
* Acetyl-CoA => (S)-Malate. (S)-Malate + CoA <=> Acetyl-CoA + H2O + Glyoxylate (R00472, EC 2.3.3.9). Catalysed by malate synthase: ACE1C5_08485.
* Acetyl-CoA => Malonyl-CoA. ATP + Acetyl-CoA + HCO3- <=> ADP + Orthophosphate + Malonyl-CoA (R00742, EC 6.4.1.2). Catalysed by acetyl-CoA carboxylase, biotin carboxylase subunit: accC (ACE1C5_04170), accC (ACE1C5_04705); acetyl-CoA carboxylase carboxyl transferase subunit beta: accD (ACE1C5_07135).
* Acetyl-CoA => alpha-Isopropylmalate. alpha-Isopropylmalate + CoA <=> Acetyl-CoA + 3-Methyl-2-oxobutanoic acid + H2O (R01213, EC 2.3.3.13). Catalysed by 2-isopropylmalate synthase: leuA (ACE1C5_05895).
* (S)-Malate <=> Fumarate. (S)-Malate <=> Fumarate + H2O (R01082, EC 4.2.1.2). Catalysed by fumarate hydratase, class II: fumC (ACE1C5_05240).
* (R)-S-Lactoylglutathione => (R)-Lactate. (R)-S-Lactoylglutathione + H2O <=> Glutathione + (R)-Lactate (R01736, EC 3.1.2.6). Catalysed by hydroxyacylglutathione hydrolase: gloB (ACE1C5_05940).
* (R)-S-Lactoylglutathione <=> Methylglyoxal. (R)-S-Lactoylglutathione <=> Glutathione + Methylglyoxal (R02530, EC 4.4.1.5). Catalysed by lactoylglutathione lyase: gloA (ACE1C5_07195).

The pathway described above: Pyruvate metabolism - Moraxella veridica
KEGG pathway mvf00620
Class: Metabolism > Carbohydrate metabolism

## Modules complete in this genome
* Pyruvate oxidation, pyruvate => acetyl-CoA (M00307)
